Lipoate biosynthesis in Pseudodesulfovibrio aespoeensis Aspo-2

Genome GCF_000176915.2 (Thermodesulfobacteriota); 2 of 3 orthologous groups present.

- LipA, Lipoate synthase (COG0320; EC 2.8.1.8): DAES_RS11625 (WP_041271428.1, 289 aa)
  [[Fe-S] cluster scaffold protein carrying a second [4Fe-4S](2+) cluster] + N(6)-octanoyl-L-lysyl-[protein] + 2 oxidized [2Fe-2S]-[ferredoxin] + 2 S-adenosyl-L-methionine + 4 H(+) = [[Fe-S] cluster scaffold protein] + N(6)-[(R)-dihydrolipoyl]-L-lysyl-[protein] + 4 Fe(3+) + 2 hydrogen sulfide + 2 5'-deoxyadenosine + 2 L-methionine + 2 reduced [2Fe-2S]-[ferredoxin]
- LipB, Lipoate-protein ligase B (COG0321; EC 2.3.1.181): DAES_RS11620 (WP_013515219.1, 220 aa)
  octanoyl-[ACP] + L-lysyl-[protein] = N(6)-octanoyl-L-lysyl-[protein] + holo-[ACP] + H(+)
Not found in this genome: LplA (COG0095)
